Carotenoid biosynthesis - Antarctobacter heliothermus
KEGG pathway aht00906
Organism: Antarctobacter heliothermus (Prokaryotes > Bacteria > Alphaproteobacteria > Antarctobacter)
Projected from a reference pathway through KEGG orthologs, so not all of it need apply to this organism.
Class: Metabolism > Metabolism of terpenoids and polyketides

Reactions
Geranylgeranyl diphosphate => Prephytoene diphosphate. 2 Geranylgeranyl diphosphate <=> Diphosphate + Prephytoene diphosphate (R02065, EC 2.5.1.32). Catalysed by 15-cis-phytoene synthase: ANTHELSMS3_02941.
Prephytoene diphosphate => 15-cis-Phytoene. Prephytoene diphosphate <=> Diphosphate + 15-cis-Phytoene (R04218, EC 2.5.1.32). Catalysed by 15-cis-phytoene synthase: ANTHELSMS3_02941.
Prephytoene diphosphate => 15-cis-Phytoene. Prephytoene diphosphate <=> all-trans-Phytoene + Diphosphate (R07270, EC 2.5.1.32). Catalysed by 15-cis-phytoene synthase: ANTHELSMS3_02941.
